L-valine biosynthesis in Thalassospira profundimaris

Class: Amino-acid biosynthesis. Proteins placed by automatic annotation (unreviewed entries).

Sub-pathway: L-valine from pyruvate
Step 1 of 4: acetolactate synthase (EC 2.2.1.6). Genes: TH30_16475 (A0A367WRE4), TH30_16470 (A0A367WRE6), TH25_08810 (A0A367XDN7), TH25_08805 (A0A367XDT3)
  2 pyruvate + H(+) = (2S)-2-acetolactate + CO2 [RHEA:25249]
Step 2 of 4: ketol-acid reductoisomerase (NADP(+)) (EC 1.1.1.86); ketol-acid reductoisomerase [NAD(P)(+)] (EC 1.1.1.383). Genes: ilvC (TH30_16465, A0A367WR57), ilvC (TH25_08815, A0A367XE91)
  (2R)-2,3-dihydroxy-3-methylbutanoate + NADP(+) = (2S)-2-acetolactate + NADPH + H(+) [RHEA:22068]
  (2R,3R)-2,3-dihydroxy-3-methylpentanoate + NADP(+) = (S)-2-ethyl-2-hydroxy-3-oxobutanoate + NADPH + H(+) [RHEA:13493]
Step 3 of 4: dihydroxy-acid dehydratase (EC 4.2.1.9). Genes: ilvD (TH25_13455, A0A367X4N0)
  (2R)-2,3-dihydroxy-3-methylbutanoate = 3-methyl-2-oxobutanoate + H2O [RHEA:24809]
  (2R,3R)-2,3-dihydroxy-3-methylpentanoate = (S)-3-methyl-2-oxopentanoate + H2O [RHEA:27694]
Step 3 of 4: dihydroxy-acid dehydratase (EC 4.2.1.9). Genes: ilvD (TH30_20590, A0A367WPY2)
  (2R,3R)-2,3-dihydroxy-3-methylpentanoate = (S)-3-methyl-2-oxopentanoate + H2O [RHEA:27694]
  (2R)-2,3-dihydroxy-3-methylbutanoate = 3-methyl-2-oxobutanoate + H2O [RHEA:24809]
Step 4 of 4: branched-chain-amino-acid transaminase (EC 2.6.1.42). Genes: ilvE (TH25_22990, A0A367WLY7)
  L-isoleucine + 2-oxoglutarate = (S)-3-methyl-2-oxopentanoate + L-glutamate [RHEA:24801]
  L-leucine + 2-oxoglutarate = 4-methyl-2-oxopentanoate + L-glutamate [RHEA:18321]
  L-valine + 2-oxoglutarate = 3-methyl-2-oxobutanoate + L-glutamate [RHEA:24813]
Step 4 of 4: branched-chain-amino-acid transaminase (EC 2.6.1.42). Genes: ilvE (TH30_10515, A0A367WXQ9)
  L-isoleucine + 2-oxoglutarate = (S)-3-methyl-2-oxopentanoate + L-glutamate [RHEA:24801]
  L-valine + 2-oxoglutarate = 3-methyl-2-oxobutanoate + L-glutamate [RHEA:24813]
  L-leucine + 2-oxoglutarate = 4-methyl-2-oxopentanoate + L-glutamate [RHEA:18321]
